Organism: Thermincola carboxydiphila. Proteins placed by automatic annotation (unreviewed entries).

Sub-pathway: L-cysteine from L-serine
Step 1 of 2: serine O-acetyltransferase (EC 2.3.1.30). Genes: Tfer_1954 (A0A0L6W218)
  L-serine + acetyl-CoA = O-acetyl-L-serine + CoA [RHEA:24560]
Step 2 of 2: cysteine synthase (EC 2.5.1.47). Genes: Tfer_2369 (A0A0L6W0V0), Tfer_0756 (A0A0L6W4R6)
  O-acetyl-L-serine + hydrogen sulfide = L-cysteine + acetate [RHEA:14829]

Pathway: L-cysteine biosynthesis (amino-acid biosynthesis) in Thermincola carboxydiphila.
